Organism: Lotus japonicus
Source: MapMan bin assignment (PLAZA 5.0)

Genes assigned to this bin (1):
- LjContig00081g0004982

MapMan bin: Protein translocation > mitochondrion > inner mitochondrion membrane TIM translocation system > phosphatase component Tim50
Identifier: 23.2.3.7
Parent bin: Protein translocation > mitochondrion > inner mitochondrion membrane TIM translocation system
